Tetrahydrofolate biosynthesis in Pseudooceanicola lipolyticus

Class: Cofactor biosynthesis. Proteins placed by automatic annotation (unreviewed entries).

Sub-pathway: 7,8-dihydrofolate from 2-amino-4-hydroxy-6-hydroxymethyl-7,8-dihydropteridine diphosphate and 4-aminobenzoate
Step 1 of 2: dihydropteroate synthase (EC 2.5.1.15). Genes: folP (CVM52_19640, A0A2M8IWT9)
  (7,8-dihydropterin-6-yl)methyl diphosphate + 4-aminobenzoate = 7,8-dihydropteroate + diphosphate [RHEA:19949]
Step 2 of 2: tetrahydrofolate synthase (EC 6.3.2.17). Genes: CVM52_12450 (A0A2M8J0P2)
  (6S)-5,6,7,8-tetrahydrofolyl-(gamma-L-Glu)(n) + L-glutamate + ATP = (6S)-5,6,7,8-tetrahydrofolyl-(gamma-L-Glu)(n+1) + ADP + phosphate + H(+) [RHEA:10580]

Not placed at a step:
Other members. Genes: folK (CVM52_14865, A0A2M8IZD3)
